Protein biosynthesis > ribosome biogenesis > small ribosomal subunit (SSU) > SSU processome > pre-40S ribosomal subunit nuclear assembly
Cucumis sativus L., MapMan bin assignment (PLAZA 5.0)

Identifier: 17.1.3.2.1
Parent bin: Protein biosynthesis > ribosome biogenesis > small ribosomal subunit (SSU) > SSU processome
Child terms with annotated genes: Protein biosynthesis > ribosome biogenesis > small ribosomal subunit (SSU) > SSU processome > pre-40S ribosomal subunit nuclear assembly > MPP10 module (3); Protein biosynthesis > ribosome biogenesis > small ribosomal subunit (SSU) > SSU processome > pre-40S ribosomal subunit nuclear assembly > assembly factor (UTP7) (1); Protein biosynthesis > ribosome biogenesis > small ribosomal subunit (SSU) > SSU processome > pre-40S ribosomal subunit nuclear assembly > assembly factor (UTP14) (1); Protein biosynthesis > ribosome biogenesis > small ribosomal subunit (SSU) > SSU processome > pre-40S ribosomal subunit nuclear assembly > assembly factor (UTP11) (2); Protein biosynthesis > ribosome biogenesis > small ribosomal subunit (SSU) > SSU processome > pre-40S ribosomal subunit nuclear assembly > assembly factor (NOC4) (1); Protein biosynthesis > ribosome biogenesis > small ribosomal subunit (SSU) > SSU processome > pre-40S ribosomal subunit nuclear assembly > assembly factor (SWA3/RH36) (1); Protein biosynthesis > ribosome biogenesis > small ribosomal subunit (SSU) > SSU processome > pre-40S ribosomal subunit nuclear assembly > assembly factor (FAP7) (1); Protein biosynthesis > ribosome biogenesis > small ribosomal subunit (SSU) > SSU processome > pre-40S ribosomal subunit nuclear assembly > UtpA module (3); Protein biosynthesis > ribosome biogenesis > small ribosomal subunit (SSU) > SSU processome > pre-40S ribosomal subunit nuclear assembly > UtpB module (6); Protein biosynthesis > ribosome biogenesis > small ribosomal subunit (SSU) > SSU processome > pre-40S ribosomal subunit nuclear assembly > UtpC module (3); Protein biosynthesis > ribosome biogenesis > small ribosomal subunit (SSU) > SSU processome > pre-40S ribosomal subunit nuclear assembly > assembly factor (ENP1) (1); Protein biosynthesis > ribosome biogenesis > small ribosomal subunit (SSU) > SSU processome > pre-40S ribosomal subunit nuclear assembly > assembly factor (UTP2/NOP14) (1); Protein biosynthesis > ribosome biogenesis > small ribosomal subunit (SSU) > SSU processome > pre-40S ribosomal subunit nuclear assembly > assembly factor (Sof1) (1); Protein biosynthesis > ribosome biogenesis > small ribosomal subunit (SSU) > SSU processome > pre-40S ribosomal subunit nuclear assembly > assembly factor (Rrp9/YAO1) (1); Protein biosynthesis > ribosome biogenesis > small ribosomal subunit (SSU) > SSU processome > pre-40S ribosomal subunit nuclear assembly > assembly factor (RRP5) (1)

Protein biosynthesis > ribosome biogenesis > small ribosomal subunit (SSU) > SSU processome > pre-40S ribosomal subunit nuclear assembly > MPP10 module (3):
- CsaV3_1G000640
- CsaV3_4G010040
- CsaV3_5G024730

Protein biosynthesis > ribosome biogenesis > small ribosomal subunit (SSU) > SSU processome > pre-40S ribosomal subunit nuclear assembly > assembly factor (UTP7) (1):
CsaV3_2G032850

Protein biosynthesis > ribosome biogenesis > small ribosomal subunit (SSU) > SSU processome > pre-40S ribosomal subunit nuclear assembly > assembly factor (UTP14) (1):
CsaV3_7G029310

Protein biosynthesis > ribosome biogenesis > small ribosomal subunit (SSU) > SSU processome > pre-40S ribosomal subunit nuclear assembly > assembly factor (UTP11) (2):
- CsaV3_2G009570
- CsaV3_7G024290

Protein biosynthesis > ribosome biogenesis > small ribosomal subunit (SSU) > SSU processome > pre-40S ribosomal subunit nuclear assembly > assembly factor (NOC4) (1):
CsaV3_7G001920

Protein biosynthesis > ribosome biogenesis > small ribosomal subunit (SSU) > SSU processome > pre-40S ribosomal subunit nuclear assembly > assembly factor (SWA3/RH36) (1):
CsaV3_6G013520

Protein biosynthesis > ribosome biogenesis > small ribosomal subunit (SSU) > SSU processome > pre-40S ribosomal subunit nuclear assembly > assembly factor (FAP7) (1):
CsaV3_6G021640

Protein biosynthesis > ribosome biogenesis > small ribosomal subunit (SSU) > SSU processome > pre-40S ribosomal subunit nuclear assembly > UtpA module (3):
CsaV3_7G028370, CsaV3_4G035140, CsaV3_4G004170

Protein biosynthesis > ribosome biogenesis > small ribosomal subunit (SSU) > SSU processome > pre-40S ribosomal subunit nuclear assembly > UtpB module (6):
- CsaV3_6G048920
- CsaV3_2G016400
- CsaV3_6G040110
- CsaV3_4G001370
- CsaV3_1G037130
- CsaV3_2G009090

Protein biosynthesis > ribosome biogenesis > small ribosomal subunit (SSU) > SSU processome > pre-40S ribosomal subunit nuclear assembly > UtpC module (3):
CsaV3_5G013180, CsaV3_5G036970, CsaV3_6G008550

Protein biosynthesis > ribosome biogenesis > small ribosomal subunit (SSU) > SSU processome > pre-40S ribosomal subunit nuclear assembly > assembly factor (ENP1) (1):
CsaV3_7G025330

Protein biosynthesis > ribosome biogenesis > small ribosomal subunit (SSU) > SSU processome > pre-40S ribosomal subunit nuclear assembly > assembly factor (UTP2/NOP14) (1):
- CsaV3_6G033830

Protein biosynthesis > ribosome biogenesis > small ribosomal subunit (SSU) > SSU processome > pre-40S ribosomal subunit nuclear assembly > assembly factor (Sof1) (1):
CsaV3_7G003080

Protein biosynthesis > ribosome biogenesis > small ribosomal subunit (SSU) > SSU processome > pre-40S ribosomal subunit nuclear assembly > assembly factor (Rrp9/YAO1) (1):
- CsaV3_5G039540

Protein biosynthesis > ribosome biogenesis > small ribosomal subunit (SSU) > SSU processome > pre-40S ribosomal subunit nuclear assembly > assembly factor (RRP5) (1):
CsaV3_4G031200
